UMP biosynthesis via de novo pathway in Actinopolymorpha rutila

Class: Pyrimidine metabolism. Proteins placed by automatic annotation (unreviewed entries).

Sub-pathway: (S)-dihydroorotate from bicarbonate
Step 1 of 3: carbamoyl-phosphate synthase (glutamine-hydrolyzing) (EC 6.3.5.5); glutaminase (EC 3.5.1.2). Genes: carA (F4554_003188, A0A852ZN51)
  hydrogencarbonate + L-glutamine + 2 ATP + H2O = carbamoyl phosphate + L-glutamate + 2 ADP + phosphate + 2 H(+) [RHEA:18633]
  L-glutamine + H2O = L-glutamate + NH4(+) [RHEA:15889]
Step 1 of 3: carbamoyl-phosphate synthase (glutamine-hydrolyzing) (EC 6.3.5.5); carbamoyl-phosphate synthase (ammonia) (EC 6.3.4.16). Genes: carB (F4554_003187, A0A852ZM21)
  hydrogencarbonate + L-glutamine + 2 ATP + H2O = carbamoyl phosphate + L-glutamate + 2 ADP + phosphate + 2 H(+) [RHEA:18633]
  hydrogencarbonate + NH4(+) + 2 ATP = carbamoyl phosphate + 2 ADP + phosphate + 2 H(+) [RHEA:18029]
Step 2 of 3: aspartate carbamoyltransferase (EC 2.1.3.2). Genes: pyrB (F4554_003190, A0A852ZFT5)
  carbamoyl phosphate + L-aspartate = N-carbamoyl-L-aspartate + phosphate + H(+) [RHEA:20013]
Step 3 of 3: dihydroorotase (EC 3.5.2.3). Genes: pyrC (F4554_003189, A0A852ZBT4)
  (S)-dihydroorotate + H2O = N-carbamoyl-L-aspartate + H(+) [RHEA:24296]

Sub-pathway: orotate from (S)-dihydroorotate (quinone route)
Step 1 of 1: dihydroorotate dehydrogenase (quinone) (EC 1.3.5.2). Genes: pyrD (F4554_002816, A0A852ZE99)
  (S)-dihydroorotate + a quinone = orotate + a quinol [RHEA:30187]

Sub-pathway: UMP from orotate
Step 1 of 2: orotate phosphoribosyltransferase (EC 2.4.2.10). Genes: pyrE (F4554_000777, A0A852ZEQ2), pyrE (F4554_000968, A0A852ZH13)
  orotidine 5'-phosphate + diphosphate = orotate + 5-phospho-alpha-D-ribose 1-diphosphate [RHEA:10380]
Step 2 of 2: orotidine-5'-phosphate decarboxylase (EC 4.1.1.23). Genes: pyrF (F4554_003186, A0A852ZF81)
  orotidine 5'-phosphate + H(+) = UMP + CO2 [RHEA:11596]
